Organism: Actinidia chinensis
Source: MapMan bin assignment (PLAZA 5.0)

Genes assigned to this bin (3):
- Actinidia06070
- Actinidia27487
- Actinidia23573

MapMan bin: RNA processing > RNA 3'-end processing > mRNA polyadenylation > Cleavage Factor II (CF-IIm) complex > component Clp1
Identifier: 16.3.1.5.1
Parent bin: RNA processing > RNA 3'-end processing > mRNA polyadenylation > Cleavage Factor II (CF-IIm) complex
